Pathway: Folate biosynthesis - Leptospira santarosai
KEGG pathway lst00790
Organism: Leptospira santarosai (Prokaryotes > Bacteria > Spirochaetota > Leptospira)
The steps and any description are KEGG's general ones. This genome's genes are matched to them by orthology.
Class: Metabolism > Metabolism of cofactors and vitamins

## PreQ1 biosynthesis, GTP => 7-Aminomethyl-7-deazaguanine (module M00988, complete in this genome)
1. GTP => Formamidopyrimidine nucleoside triphosphate. GTP + H2O <=> Formamidopyrimidine nucleoside triphosphate (R00428, EC 3.5.4.16). Catalysed by GTP cyclohydrolase IA: LSS_05920.
2. Formamidopyrimidine nucleoside triphosphate => 2,5-Diaminopyrimidine nucleoside triphosphate. Formamidopyrimidine nucleoside triphosphate + H2O <=> 2,5-Diaminopyrimidine nucleoside triphosphate + Formate (R05046, EC 3.5.4.16). Catalysed by GTP cyclohydrolase IA: LSS_05920.
3. 2,5-Diaminopyrimidine nucleoside triphosphate <=> 2,5-Diamino-6-(5'-triphosphoryl-3',4'-trihydroxy-2'-oxopentyl)-amino-4-oxopyrimidine (R05048, EC 3.5.4.16). Catalysed by GTP cyclohydrolase IA: LSS_05920.
4. 2,5-Diamino-6-(5'-triphosphoryl-3',4'-trihydroxy-2'-oxopentyl)-amino-4-oxopyrimidine => 7,8-Dihydroneopterin 3'-triphosphate. 7,8-Dihydroneopterin 3'-triphosphate + H2O <=> 2,5-Diamino-6-(5'-triphosphoryl-3',4'-trihydroxy-2'-oxopentyl)-amino-4-oxopyrimidine (R04639, EC 3.5.4.16). Catalysed by GTP cyclohydrolase IA: LSS_05920.
5. 7,8-Dihydroneopterin 3'-triphosphate => 6-Carboxy-5,6,7,8-tetrahydropterin. 7,8-Dihydroneopterin 3'-triphosphate + H2O <=> 6-Carboxy-5,6,7,8-tetrahydropterin + Acetaldehyde + Triphosphate (R09959, EC 4.1.2.50). Catalysed by 6-pyruvoyltetrahydropterin/6-carboxytetrahydropterin synthase: LSS_00840, LSS_10653.
6. 6-Carboxy-5,6,7,8-tetrahydropterin => 7-Carboxy-7-carbaguanine. 6-Carboxy-5,6,7,8-tetrahydropterin <=> 7-Carboxy-7-carbaguanine + Ammonia (R10002, EC 4.3.99.3). Catalysed by 7-carboxy-7-deazaguanine synthase: LSS_10138.
7. 7-Carboxy-7-carbaguanine => 7-Cyano-7-carbaguanine. 2 ATP + Ammonia + 7-Carboxy-7-carbaguanine <=> 2 AMP + 2 Diphosphate + 7-Cyano-7-carbaguanine (R09978, EC 6.3.4.20). Catalysed by 7-cyano-7-deazaguanine synthase: LSS_00845.
8. 7-Cyano-7-carbaguanine => 7-Aminomethyl-7-carbaguanine. 7-Aminomethyl-7-carbaguanine + 2 NADP+ <=> 7-Cyano-7-carbaguanine + 2 NADPH + 2 H+ (R07605, EC 1.7.1.13). Catalysed by 7-cyano-7-deazaguanine reductase: LSS_09214.

## Tetrahydrofolate biosynthesis, GTP => THF (module M00126, partly present)
1. GTP => Formamidopyrimidine nucleoside triphosphate. Reaction R00428 (LSS_05920), as in step 1 of module M00988.
2. Formamidopyrimidine nucleoside triphosphate => 2,5-Diaminopyrimidine nucleoside triphosphate. Reaction R05046 (LSS_05920), as in step 2 of module M00988.
3. 2,5-Diaminopyrimidine nucleoside triphosphate => 2,5-Diamino-6-(5'-triphosphoryl-3',4'-trihydroxy-2'-oxopentyl)-amino-4-oxopyrimidine. Reaction R05048 (LSS_05920), as in step 3 of module M00988.
4. 2,5-Diamino-6-(5'-triphosphoryl-3',4'-trihydroxy-2'-oxopentyl)-amino-4-oxopyrimidine => 7,8-Dihydroneopterin 3'-triphosphate. Reaction R04639 (LSS_05920), as in step 4 of module M00988.
5. 7,8-Dihydroneopterin 3'-triphosphate => Dihydroneopterin phosphate. Reaction R04638. No gene is listed for this step.
6. Dihydroneopterin phosphate => 7,8-Dihydroneopterin. Reaction R04621. No gene is listed for this step.
- Alternative to steps 5-6: 7,8-Dihydroneopterin 3'-triphosphate => 7,8-Dihydroneopterin. 7,8-Dihydroneopterin 3'-triphosphate + 3 H2O <=> 7,8-Dihydroneopterin + 3 Orthophosphate (R04620, EC 3.1.3.1). Catalysed by alkaline phosphatase D: LSS_20321.
7. 7,8-Dihydroneopterin => 6-(Hydroxymethyl)-7,8-dihydropterin. Reaction R03504. No gene is listed for this step.
8. 6-(Hydroxymethyl)-7,8-dihydropterin => 6-Hydroxymethyl-7,8-dihydropterin diphosphate. ATP + 6-(Hydroxymethyl)-7,8-dihydropterin <=> AMP + 6-Hydroxymethyl-7,8-dihydropterin diphosphate (R03503, EC 2.7.6.3). Catalysed by 2-amino-4-hydroxy-6-hydroxymethyldihydropteridine diphosphokinase: LSS_11230.
9. From the product of step 7: 6-(Hydroxymethyl)-7,8-dihydropterin => Dihydropteroate. 6-(Hydroxymethyl)-7,8-dihydropterin + 4-Aminobenzoate <=> Dihydropteroate + H2O (R03066, EC 2.5.1.15). Catalysed by dihydropteroate synthase type 2: LSS_14376.
10. From the product of step 8: 6-Hydroxymethyl-7,8-dihydropterin diphosphate => Dihydropteroate. 6-Hydroxymethyl-7,8-dihydropterin diphosphate + 4-Aminobenzoate <=> Diphosphate + Dihydropteroate (R03067, EC 2.5.1.15). Catalysed by dihydropteroate synthase type 2: LSS_14376.
11. Dihydropteroate => Dihydrofolate. ATP + Dihydropteroate + L-Glutamate <=> ADP + Orthophosphate + Dihydrofolate (R02237, EC 6.3.2.12, 6.3.2.17). Catalysed by dihydrofolate synthase / folylpolyglutamate synthase: LSS_05413.
12. Dihydrofolate <=> Tetrahydrofolate. Reaction R00936 or R00939. No gene is listed for this step.

## Further reactions
- GTP => 2,5-Diamino-6-(5-phospho-D-ribosylamino)pyrimidin-4(3H)-one. GTP + 4 H2O <=> Formate + 2,5-Diamino-6-(5-phospho-D-ribosylamino)pyrimidin-4(3H)-one + 2 Orthophosphate (R00425, EC 3.5.4.25). Catalysed by 3,4-dihydroxy 2-butanone 4-phosphate synthase / GTP cyclohydrolase II: LSS_13839.
- 7,8-Dihydroneopterin 3'-triphosphate => 6-Pyruvoyltetrahydropterin. 7,8-Dihydroneopterin 3'-triphosphate <=> 6-Pyruvoyltetrahydropterin + Triphosphate (R04286, EC 4.2.3.12). Catalysed by 6-pyruvoyltetrahydropterin/6-carboxytetrahydropterin synthase: LSS_00840, LSS_10653.
- Tetrahydrofolate <=> THF-L-glutamate. ATP + Tetrahydrofolate + L-Glutamate <=> ADP + Orthophosphate + THF-L-glutamate (R00942, EC 6.3.2.17). Catalysed by dihydrofolate synthase / folylpolyglutamate synthase: LSS_05413.
- 4a-Hydroxytetrahydrobiopterin => Dihydrobiopterin. 4a-Hydroxytetrahydrobiopterin <=> Dihydrobiopterin + H2O (R04734, EC 4.2.1.96). Catalysed by 4a-hydroxytetrahydrobiopterin dehydratase: LSS_08729.
- Chorismate => 4-Amino-4-deoxychorismate. Chorismate + L-Glutamine <=> 4-Amino-4-deoxychorismate + L-Glutamate (R01716, EC 2.6.1.85). Catalysed by para-aminobenzoate synthetase / 4-amino-4-deoxychorismate lyase: LSS_18004.
- 4-Amino-4-deoxychorismate => 4-Aminobenzoate. 4-Amino-4-deoxychorismate <=> 4-Aminobenzoate + Pyruvate (R05553, EC 4.1.3.38). Catalysed by para-aminobenzoate synthetase / 4-amino-4-deoxychorismate lyase: LSS_18004.
- THF-polyglutamate <=> THF-polyglutamate. ATP + THF-polyglutamate(n) + L-Glutamate <=> ADP + Orthophosphate + THF-polyglutamate(n+1) (R04241, EC 6.3.2.17). Catalysed by dihydrofolate synthase / folylpolyglutamate synthase: LSS_05413.

## Modules complete in this genome
- PreQ1 biosynthesis, GTP => 7-Aminomethyl-7-deazaguanine (M00988)
